A KEGG organism pathway
Organism: Photobacterium profundum (Prokaryotes > Bacteria > other Gammaproteobacteria > Photobacterium)
The steps and any description are KEGG's general ones. This genome's genes are matched to them by orthology.

## Reactions
- L-Tyrosine => L-Tyrosyl-tRNA(Tyr). ATP + L-Tyrosine + tRNA(Tyr) <=> AMP + Diphosphate + L-Tyrosyl-tRNA(Tyr) (R02918, EC 6.1.1.1). Catalysed by tyrosyl-tRNA synthetase: PA0668 (PBPRA0533).
- L-Alanine => L-Alanyl-tRNA. ATP + L-Alanine + tRNA(Ala) <=> AMP + Diphosphate + L-Alanyl-tRNA (R03038, EC 6.1.1.7). Catalysed by alanyl-tRNA synthetase: VV0771 (PBPRA0768), PBPRA3067.
- L-Arginine => L-Arginyl-tRNA(Arg). ATP + L-Arginine + tRNA(Arg) <=> AMP + Diphosphate + L-Arginyl-tRNA(Arg) (R03646, EC 6.1.1.19). Catalysed by arginyl-tRNA synthetase: PBPRA1064.
- L-Asparagine => L-Asparaginyl-tRNA(Asn). ATP + L-Asparagine + tRNA(Asn) <=> AMP + Diphosphate + L-Asparaginyl-tRNA(Asn) (R03648, EC 6.1.1.22). Catalysed by asparaginyl-tRNA synthetase: ASNS (PBPRA2335).
- L-Cysteine => L-Cysteinyl-tRNA(Cys). ATP + L-Cysteine + tRNA(Cys) <=> AMP + Diphosphate + L-Cysteinyl-tRNA(Cys) (R03650, EC 6.1.1.16). Catalysed by cysteinyl-tRNA synthetase: S0465 (PBPRA1098), PBPRB1226.
- L-Glutamine => Glutaminyl-tRNA. ATP + L-Glutamine + tRNA(Gln) <=> AMP + Diphosphate + Glutaminyl-tRNA (R03652, EC 6.1.1.18). Catalysed by glutaminyl-tRNA synthetase: S0624 (PBPRA1034).
- Glycine => Glycyl-tRNA(Gly). ATP + Glycine + tRNA(Gly) <=> AMP + Diphosphate + Glycyl-tRNA(Gly) (R03654, EC 6.1.1.14). Catalysed by glycyl-tRNA synthetase alpha chain: GLYQ (PBPRA0056); glycyl-tRNA synthetase beta chain: GLYS (PBPRA0055).
- L-Histidine => L-Histidyl-tRNA(His). ATP + L-Histidine + tRNA(His) <=> AMP + Diphosphate + L-Histidyl-tRNA(His) (R03655, EC 6.1.1.21). Catalysed by histidyl-tRNA synthetase: PBPRA0764.
- L-Isoleucine => L-Isoleucyl-tRNA(Ile). ATP + L-Isoleucine + tRNA(Ile) <=> AMP + Diphosphate + L-Isoleucyl-tRNA(Ile) (R03656, EC 6.1.1.5). Catalysed by isoleucyl-tRNA synthetase: ECS0029 (PBPRA0591).
- L-Leucine => L-Leucyl-tRNA. ATP + L-Leucine + tRNA(Leu) <=> AMP + Diphosphate + L-Leucyl-tRNA (R03657, EC 6.1.1.4). Catalysed by leucyl-tRNA synthetase: S0661 (PBPRA2885).
- L-Lysine => L-Lysyl-tRNA. ATP + L-Lysine + tRNA(Lys) <=> AMP + Diphosphate + L-Lysyl-tRNA (R03658, EC 6.1.1.6). Catalysed by lysyl-tRNA synthetase, class II: PBPRA0570.
- L-Methionine => L-Methionyl-tRNA. ATP + L-Methionine + tRNA(Met) <=> AMP + Diphosphate + L-Methionyl-tRNA (R03659, EC 6.1.1.10). Catalysed by methionyl-tRNA synthetase: METG (PBPRA1168).
- L-Methionyl-tRNA + 10-Formyltetrahydrofolate <=> Tetrahydrofolate + N-Formylmethionyl-tRNA (R03940, EC 2.1.2.9). Catalysed by methionyl-tRNA formyltransferase: PBPRA3580.
- L-Phenylalanine => L-Phenylalanyl-tRNA(Phe). ATP + L-Phenylalanine + tRNA(Phe) <=> AMP + Diphosphate + L-Phenylalanyl-tRNA(Phe) (R03660, EC 6.1.1.20). Catalysed by phenylalanyl-tRNA synthetase alpha chain: PBPRA2156; phenylalanyl-tRNA synthetase beta chain: PBPRA2155.
- L-Proline => L-Prolyl-tRNA(Pro). ATP + L-Proline + tRNA(Pro) <=> AMP + Diphosphate + L-Prolyl-tRNA(Pro) (R03661, EC 6.1.1.15). Catalysed by prolyl-tRNA synthetase: PROS (PBPRA2944).
- L-Serine => L-Seryl-tRNA(Ser). ATP + L-Serine + tRNA(Ser) <=> AMP + Diphosphate + L-Seryl-tRNA(Ser) (R03662, EC 6.1.1.11). Catalysed by seryl-tRNA synthetase: SERS (PBPRA1165).
- L-Threonine => L-Threonyl-tRNA(Thr). ATP + L-Threonine + tRNA(Thr) <=> AMP + Diphosphate + L-Threonyl-tRNA(Thr) (R03663, EC 6.1.1.3). Catalysed by threonyl-tRNA synthetase: THRS (PBPRA2159), PLU2669 (PBPRA2160), PLU2669 (PBPRA2161).
- L-Tryptophan => L-Tryptophanyl-tRNA(Trp). ATP + L-Tryptophan + tRNA(Trp) <=> AMP + Diphosphate + L-Tryptophanyl-tRNA(Trp) (R03664, EC 6.1.1.2). Catalysed by tryptophanyl-tRNA synthetase: PBPRA0286, TRPS (PBPRB0397).
- L-Valine => L-Valyl-tRNA(Val). ATP + L-Valine + tRNA(Val) <=> AMP + Diphosphate + L-Valyl-tRNA(Val) (R03665, EC 6.1.1.9). Catalysed by valyl-tRNA synthetase: ECS5235 (PBPRA0483).
- L-Aspartate => L-Aspartyl-tRNA(Asp). tRNA(Asp) + L-Aspartate + ATP <=> L-Aspartyl-tRNA(Asp) + Diphosphate + AMP (R05577, EC 6.1.1.12). Catalysed by aspartyl-tRNA synthetase: SF1876 (PBPRA1112).
- L-Glutamate => L-Glutamyl-tRNA(Glu). tRNA(Glu) + L-Glutamate + ATP <=> L-Glutamyl-tRNA(Glu) + Diphosphate + AMP (R05578, EC 6.1.1.17). Catalysed by glutamyl-tRNA synthetase: PBPRA0874.
- L-Serine => L-Seryl-tRNA(Sec). ATP + L-Serine + tRNA(Sec) <=> AMP + Diphosphate + L-Seryl-tRNA(Sec) (R08218, EC 6.1.1.11). Catalysed by seryl-tRNA synthetase: SERS.
- L-Seryl-tRNA(Sec) => L-Selenocysteinyl-tRNA(Sec). L-Seryl-tRNA(Sec) + Selenophosphoric acid <=> L-Selenocysteinyl-tRNA(Sec) + Orthophosphate (R08219, EC 2.9.1.1). Catalysed by L-seryl-tRNA(Ser) seleniumtransferase: SELA (PBPRB1540).

## Other genes on the map
- tRNA-Ala_(GGC) (PBPRA0708): tRNA-Ala [K14218]
- tRNA-Ala_(GGC) (PBPRA0875): tRNA-Ala [K14218]
- tRNA-Ala_(TGC) (PBPRA2929): tRNA-Ala [K14218]
- tRNA-Ala_(TGC) (PBPRA3015): tRNA-Ala [K14218]
- tRNA-Ala_(TGC) (PBPRA3455): tRNA-Ala [K14218]
- tRNA-Ala_(TGC) (PBPRA3566): tRNA-Ala [K14218]
- tRNA-Ala_(TGC) (PBPRB1834): tRNA-Ala [K14218]
- tRNA-Arg_(CCG) (PBPRA0093): tRNA-Arg [K14219]
- tRNA-Arg_(CCT) (PBPRA0892): tRNA-Arg [K14219]
- tRNA-Arg_(TCT) (PBPRA2640): tRNA-Arg [K14219]
- tRNA-Arg_(ACG) (PBPRA3053): tRNA-Arg [K14219]
- tRNA-Arg_(ACG) (PBPRA3054): tRNA-Arg [K14219]
- tRNA-Arg_(ACG) (PBPRA3055): tRNA-Arg [K14219]
- tRNA-Arg_(ACG) (PBPRA3056): tRNA-Arg [K14219]
- tRNA-Arg_(ACG) (PBPRA3057): tRNA-Arg [K14219]
- tRNA-Arg_(ACG) (PBPRA3058): tRNA-Arg [K14219]
- tRNA-Arg_(ACG) (PBPRA3059): tRNA-Arg [K14219]
- tRNA-Arg_(ACG) (PBPRA3060): tRNA-Arg [K14219]
- tRNA-Arg_(ACG) (PBPRA3062): tRNA-Arg [K14219]
- tRNA-Arg_(ACG) (PBPRA3063): tRNA-Arg [K14219]
- tRNA-Asn_(GTT) (PBPRA1673): tRNA-Asn [K14220]
- tRNA-Asn_(GTT) (PBPRA3158): tRNA-Asn [K14220]
- tRNA-Asn_(GTT) (PBPRA3161): tRNA-Asn [K14220]
- tRNA-Asn_(GTT) (PBPRA3164): tRNA-Asn [K14220]
- tRNA-Asp_(GTC) (PBPRA0077): tRNA-Asp [K14221]
- tRNA-Asp_(GTC) (PBPRA0508): tRNA-Asp [K14221]
- tRNA-Asp_(GTC) (PBPRA0711): tRNA-Asp [K14221]
- tRNA-Asp_(GTC) (PBPRA2926): tRNA-Asp [K14221]
- tRNA-Asp_(GTC) (PBPRA3012): tRNA-Asp [K14221]
- tRNA-Asp_(GTC) (PBPRA3300): tRNA-Asp [K14221]
- tRNA-Asp_(GTC) (PBPRA3452): tRNA-Asp [K14221]
- tRNA-Asp_(GTC) (PBPRB1579): tRNA-Asp [K14221]
- tRNA-Asp_(GTC) (PBPRB1831): tRNA-Asp [K14221]
- tRNA-Cys_(GCA) (PBPRA2218): tRNA-Cys [K14222]
- tRNA-Cys_(GCA) (PBPRA2227): tRNA-Cys [K14222]
- tRNA-Cys_(GCA) (PBPRA2235): tRNA-Cys [K14222]
- tRNA-Gln_(TTG) (PBPRA2854): tRNA-Gln [K14223]
- tRNA-Gln_(TTG) (PBPRA2857): tRNA-Gln [K14223]
- tRNA-Gln_(TTG) (PBPRA2860): tRNA-Gln [K14223]
- tRNA-Gln_(TTG) (PBPRA2864): tRNA-Gln [K14223]
- tRNA-Gln_(TTG) (PBPRA2867): tRNA-Gln [K14223]
- tRNA-Gln_(TTG) (PBPRA2870): tRNA-Gln [K14223]
- tRNA-Gln_(TTG) (PBPRA2874): tRNA-Gln [K14223]
- tRNA-Glu_(TTC) (PBPRA0072): tRNA-Glu [K14224]
- tRNA-Glu_(TTC) (PBPRA0360): tRNA-Glu [K14224]
- tRNA-Glu_(TTC) (PBPRA0503): tRNA-Glu [K14224]
- tRNA-Glu_(TTC) (PBPRA0705): tRNA-Glu [K14224]
- tRNA-Glu_(TTC) (PBPRA2932): tRNA-Glu [K14224]
- tRNA-Glu_(TTC) (PBPRA3562): tRNA-Glu [K14224]
- tRNA-Glu_(TTC) (PBPRB1836): tRNA-Glu [K14224]
- tRNA-Gly_(TCC) (PBPRA1674): tRNA-Gly [K14225]
- tRNA-Gly_(GCC) (PBPRA2225): tRNA-Gly [K14225]
- tRNA-Gly_(GCC) (PBPRA2232): tRNA-Gly [K14225]
- tRNA-Gly_(GCC) (PBPRA2234): tRNA-Gly [K14225]
- tRNA-Gly_(GCC) (PBPRA3360): tRNA-Gly [K14225]
- tRNA-Gly_(GCC) (PBPRA3362): tRNA-Gly [K14225]
- tRNA-Gly_(GCC) (PBPRA3364): tRNA-Gly [K14225]
- tRNA-Gly_(GCC) (PBPRA3366): tRNA-Gly [K14225]
- tRNA-Gly_(GCC) (PBPRA3368): tRNA-Gly [K14225]
- tRNA-Gly_(TCC) (PBPRA3441): tRNA-Gly [K14225]
- tRNA-Gly_(TCC) (PBPRB1365): tRNA-Gly [K14225]
- tRNA-Gly_(TCC) (PBPRB1521): tRNA-Gly [K14225]
- tRNA-His_(GTG) (PBPRA0094): tRNA-His [K14226]
- tRNA-His_(GTG) (PBPRA0096): tRNA-His [K14226]
- tRNA-Ile_(GAT) (PBPRA3016): tRNA-Ile [K14227]
- tRNA-Ile_(GAT) (PBPRA3456): tRNA-Ile [K14227]
- tRNA-Ile_(GAT) (PBPRA3567): tRNA-Ile [K14227]
- tRNA-Leu_(CAA) (PBPRA0491): tRNA-Leu [K14228]
- tRNA-Leu_(GAG) (PBPRA0608): tRNA-Leu [K14228]
- tRNA-Leu_(TAA) (PBPRA2219): tRNA-Leu [K14228]
- tRNA-Leu_(TAA) (PBPRA2221): tRNA-Leu [K14228]
- tRNA-Leu_(TAA) (PBPRA2226): tRNA-Leu [K14228]
- tRNA-Leu_(TAA) (PBPRA2233): tRNA-Leu [K14228]
- tRNA-Leu_(TAG) (PBPRA2853): tRNA-Leu [K14228]
- tRNA-Leu_(TAG) (PBPRA2856): tRNA-Leu [K14228]
- tRNA-Leu_(TAG) (PBPRA2859): tRNA-Leu [K14228]
- tRNA-Leu_(TAG) (PBPRA2862): tRNA-Leu [K14228]
- tRNA-Leu_(TAG) (PBPRA2863): tRNA-Leu [K14228]
- tRNA-Leu_(TAG) (PBPRA2865): tRNA-Leu [K14228]
- tRNA-Leu_(TAG) (PBPRA2866): tRNA-Leu [K14228]
- tRNA-Leu_(TAG) (PBPRA2868): tRNA-Leu [K14228]
- tRNA-Leu_(TAG) (PBPRA2869): tRNA-Leu [K14228]
- tRNA-Leu_(TAG) (PBPRA2872): tRNA-Leu [K14228]
- tRNA-Leu_(TAG) (PBPRA2873): tRNA-Leu [K14228]
- tRNA-Leu_(TAG) (PBPRA2875): tRNA-Leu [K14228]
- tRNA-Lys_(TTT) (PBPRA0073): tRNA-Lys [K14229]
- tRNA-Lys_(TTT) (PBPRA0361): tRNA-Lys [K14229]
- tRNA-Lys_(TTT) (PBPRA0504): tRNA-Lys [K14229]
- tRNA-Lys_(TTT) (PBPRA0706): tRNA-Lys [K14229]
- tRNA-Lys_(CTT) (PBPRA1795): tRNA-Lys [K14229]
- tRNA-Lys_(TTT) (PBPRA2931): tRNA-Lys [K14229]
- tRNA-Lys_(TTT) (PBPRA3561): tRNA-Lys [K14229]
- tRNA-Met_(CAT) (PBPRA0429): tRNA-Met [K14230]
- tRNA-Met_(CAT) (PBPRA0609): tRNA-Met [K14230]
- tRNA-Met_(CAT) (PBPRA2852): tRNA-Met [K14230]
- tRNA-Met_(CAT) (PBPRA2855): tRNA-Met [K14230]
- tRNA-Met_(CAT) (PBPRA2858): tRNA-Met [K14230]
- tRNA-Met_(CAT) (PBPRA2861): tRNA-Met [K14230]
- tRNA-Met_(CAT) (PBPRA2871): tRNA-Met [K14230]
- tRNA-Met_(CAT) (PBPRA3357): tRNA-Met [K14230]
- tRNA-Met_(CAT) (PBPRA3359): tRNA-Met [K14230]
- tRNA-Met_(CAT) (PBPRA3361): tRNA-Met [K14230]
- tRNA-Met_(CAT) (PBPRA3363): tRNA-Met [K14230]
- tRNA-Met_(CAT) (PBPRA3365): tRNA-Met [K14230]
- tRNA-Met_(CAT) (PBPRA3367): tRNA-Met [K14230]
- tRNA-Met_(CAT) (PBPRA3369): tRNA-Met [K14230]
- tRNA-Met_(CAT) (PBPRB1435): tRNA-Met [K14230]
- tRNA-Phe_(GAA) (PBPRA3157): tRNA-Phe [K14231]
- tRNA-Phe_(GAA) (PBPRA3160): tRNA-Phe [K14231]
- tRNA-Phe_(GAA) (PBPRA3163): tRNA-Phe [K14231]
- tRNA-Pro_(TGG) (PBPRA0095): tRNA-Pro [K14232]
- tRNA-Pro_(TGG) (PBPRA0097): tRNA-Pro [K14232]
- tRNA-Pro_(TGG) (PBPRA2826): tRNA-Pro [K14232]
- tRNA-Pro_(TGG) (PBPRA2827): tRNA-Pro [K14232]
- tRNA-Pro_(TGG) (PBPRA2828): tRNA-Pro [K14232]
- tRNA-Pro_(TGG) (PBPRA2829): tRNA-Pro [K14232]
- tRNA-Undet (PBPRA2830): predicted by tRNAscan SE program; RNA-Undet [K14232]
- tRNA-Ser_(TGA) (PBPRA1676): tRNA-Ser [K14233]
- tRNA-Ser_(TGA) (PBPRA2183): tRNA-Ser [K14233]
- tRNA-Ser_(TGA) (PBPRA2305): tRNA-Ser [K14233]
- tRNA-Ser_(TGA) (PBPRA2529): tRNA-Ser [K14233]
- tRNA-Ser_(GGA) (PBPRA2530): tRNA-Ser [K14233]
- tRNA-Ser_(GGA) (PBPRA2544): tRNA-Ser [K14233]
- tRNA-Ser_(GCT) (PBPRA3061): tRNA-Ser [K14233]
- tRNA-Ser_(GCT) (PBPRA3064): tRNA-Ser [K14233]
- tRNA-Ser_(TGA) (PBPRB0690): tRNA-Ser [K14233]
- tRNA-Ser_(TGA) (PBPRB1361): tRNA-Ser [K14233]
- tRNA-Ser_(TGA) (PBPRB1519): tRNA-Ser [K14233]
- tRNA-Ser_(TGA) (PBPRB1580): tRNA-Ser [K14233]
- tRNA-Ser_(TGA) (PBPRB1768): tRNA-Ser [K14233]
- tRNA-Ser_(TGA) (PBPRB1800): tRNA-Ser [K14233]
- tRNA-Thr_(GGT) (PBPRA0365): tRNA-Thr [K14234]
- tRNA-Thr_(TGT) (PBPRA1675): tRNA-Thr [K14234]
- tRNA-Thr_(TGT) (PBPRA3159): tRNA-Thr [K14234]
- tRNA-Thr_(TGT) (PBPRA3162): tRNA-Thr [K14234]
- tRNA-Thr_(TGT) (PBPRA3165): tRNA-Thr [K14234]
- tRNA-Thr_(GGT) (PBPRA3440): tRNA-Thr [K14234]
- tRNA-Thr_(TGT) (PBPRA3443): tRNA-Thr [K14234]
- tRNA-Thr_(TGT) (PBPRB1362): tRNA-Thr [K14234]
- tRNA-Thr_(TGT) (PBPRB1520): tRNA-Thr [K14234]
- tRNA-Trp_(CCA) (PBPRA0102): tRNA-Trp [K14235]
- tRNA-Trp_(CCA) (PBPRA2925): tRNA-Trp [K14235]
- tRNA-Trp_(CCA) (PBPRB1830): tRNA-Trp [K14235]
- tRNA-Tyr_(GTA) (PBPRA2723): tRNA-Tyr [K14236]
- tRNA-Tyr_(GTA) (PBPRA2724): tRNA-Tyr [K14236]
- tRNA-Tyr_(GTA) (PBPRA2725): tRNA-Tyr [K14236]
- tRNA-Tyr_(GTA) (PBPRA2726): tRNA-Tyr [K14236]
- tRNA-Tyr_(GTA) (PBPRA2727): tRNA-Tyr [K14236]
- tRNA-Tyr_(GTA) (PBPRA2728): tRNA-Tyr [K14236]
- tRNA-Tyr_(GTA) (PBPRA3442): tRNA-Tyr [K14236]
- tRNA-Tyr_(GTA) (PBPRB1363): tRNA-Tyr [K14236]
- tRNA-Val_(TAC) (PBPRA0074): tRNA-Val [K14237]
- tRNA-Val_(TAC) (PBPRA0362): tRNA-Val [K14237]
- tRNA-Val_(TAC) (PBPRA0505): tRNA-Val [K14237]
- tRNA-Val_(TAC) (PBPRA0707): tRNA-Val [K14237]
- tRNA-Val_(GAC) (PBPRA2092): tRNA-Val [K14237]
- tRNA-Val_(GAC) (PBPRA2093): tRNA-Val [K14237]
- tRNA-Val_(GAC) (PBPRA2094): tRNA-Val [K14237]
- tRNA-Val_(GAC) (PBPRA2095): tRNA-Val [K14237]
- tRNA-Val_(TAC) (PBPRA2930): tRNA-Val [K14237]
- tRNA-Val_(TAC) (PBPRA3560): tRNA-Val [K14237]
- tRNA-Val_(TAC) (PBPRB1835): tRNA-Val [K14237]
- tRNA-Sec_(TCA) (PBPRB1541): tRNA-Sec [K14238]

This pathway is Aminoacyl-tRNA biosynthesis - Photobacterium profundum.
KEGG pathway ppr00970
Class: Genetic Information Processing > Translation
